RNA processing > RNA modification > mRNA methylation > adenosine N6-methylation > adenosine N6-methyltransferase complex
Fragaria vesca, MapMan bin assignment (PLAZA 5.0)

Identifier: 16.5.8.1.1
Parent bin: RNA processing > RNA modification > mRNA methylation > adenosine N6-methylation
Child terms with annotated genes: RNA processing > RNA modification > mRNA methylation > adenosine N6-methylation > adenosine N6-methyltransferase complex > component MTA (1); RNA processing > RNA modification > mRNA methylation > adenosine N6-methylation > adenosine N6-methyltransferase complex > component MTB (1); RNA processing > RNA modification > mRNA methylation > adenosine N6-methylation > adenosine N6-methyltransferase complex > regulatory component FIP37 (1); RNA processing > RNA modification > mRNA methylation > adenosine N6-methylation > adenosine N6-methyltransferase complex > regulatory component VIR (1)

RNA processing > RNA modification > mRNA methylation > adenosine N6-methylation > adenosine N6-methyltransferase complex > component MTA (1):
- FvH4_5g11050

RNA processing > RNA modification > mRNA methylation > adenosine N6-methylation > adenosine N6-methyltransferase complex > component MTB (1):
FvH4_1g22240

RNA processing > RNA modification > mRNA methylation > adenosine N6-methylation > adenosine N6-methyltransferase complex > regulatory component FIP37 (1):
- FvH4_5g05840

RNA processing > RNA modification > mRNA methylation > adenosine N6-methylation > adenosine N6-methyltransferase complex > regulatory component VIR (1):
- FvH4_6g20410
